# "minor CHO metabolism > others;misc > gluco-, galacto- and mannosidases;cell wall > degradation > mannan-xylose-arabinose-fucose"

Organism: Chlamydomonas reinhardtii
Source: MapMan bin assignment (MapMan 3, JGI v5.5)

Genes assigned to this bin (1):
- CHLRE_01g048350v5 (uncharacterized protein)

Parent bin: "minor CHO metabolism > others;misc > gluco-, galacto- and mannosidases;cell wall > degradation
